# Vitamin B6 metabolism - Pararhodospirillum photometricum
KEGG pathway rpm00750
Organism: Pararhodospirillum photometricum (Prokaryotes > Bacteria > Alphaproteobacteria > Pararhodospirillum)
Projected from a reference pathway through KEGG orthologs, so not all of it need apply to this organism.
Only part of this genome's gene assignments is listed here.
Class: Metabolism > Metabolism of cofactors and vitamins

Pyridoxal phosphate biosynthesis, erythrose-4P => pyridoxal-P (module M00124, partly present)
Step 1: D-Erythrose 4-phosphate <=> 4-Phospho-D-erythronate. Reaction R01825.
Step 2: 4-Phospho-D-erythronate <=> 2-Oxo-3-hydroxy-4-phosphobutanoate. Reaction R04210.
Step 3: 2-Oxo-3-hydroxy-4-phosphobutanoate <=> O-Phospho-4-hydroxy-L-threonine. O-Phospho-4-hydroxy-L-threonine + 2-Oxoglutarate <=> 2-Oxo-3-hydroxy-4-phosphobutanoate + L-Glutamate (R05085, EC 2.6.1.52). Catalysed by phosphoserine aminotransferase: RSPPHO_02022.
Step 4: O-Phospho-4-hydroxy-L-threonine => 2-Amino-3-oxo-4-phosphonooxybutyrate. O-Phospho-4-hydroxy-L-threonine + NAD+ <=> 2-Amino-3-oxo-4-phosphonooxybutyrate + NADH + H+ (R05681, EC 1.1.1.262). Catalysed by 4-hydroxythreonine-4-phosphate dehydrogenase: RSPPHO_01105.
Step 5: 2-Amino-3-oxo-4-phosphonooxybutyrate => 3-Amino-2-oxopropyl phosphate. 2-Amino-3-oxo-4-phosphonooxybutyrate <=> 3-Amino-2-oxopropyl phosphate + CO2 (R07406, EC 1.1.1.262). Catalysed by 4-hydroxythreonine-4-phosphate dehydrogenase: RSPPHO_01105.
Step 6: 3-Amino-2-oxopropyl phosphate => Pyridoxine phosphate. 3-Amino-2-oxopropyl phosphate + 1-Deoxy-D-xylulose 5-phosphate <=> Pyridoxine phosphate + Orthophosphate + 2 H2O (R05838, EC 2.6.99.2). Catalysed by pyridoxine 5-phosphate synthase: pdxJ (RSPPHO_00727).
Step 7: Pyridoxine phosphate => Pyridoxal phosphate. Reaction R00278.

Further reactions
- O-Phospho-4-hydroxy-L-threonine => 4-Hydroxy-L-threonine. O-Phospho-4-hydroxy-L-threonine + H2O <=> 4-Hydroxy-L-threonine + Orthophosphate (R05086, EC 4.2.3.1). Catalysed by threonine synthase: RSPPHO_00738.
